FAD biosynthesis in Candidatus Chlamydia sanziniae

Class: Cofactor biosynthesis. Proteins placed by automatic annotation (unreviewed entries).

Sub-pathway: FAD from FMN
Step 1 of 1: FAD synthase (EC 2.7.7.2); riboflavin kinase (EC 2.7.1.26). Genes: Cs308_0893 (A0A1A9HY94)
  FMN + ATP + H(+) = FAD + diphosphate [RHEA:17237]
  riboflavin + ATP = FMN + ADP + H(+) [RHEA:14357]
